L-serine biosynthesis in Desulfofundulus thermobenzoicus

Class: Amino-acid biosynthesis. Proteins placed by automatic annotation (unreviewed entries).

Sub-pathway: L-serine from 3-phospho-D-glycerate
Step 1 of 3: phosphoglycerate dehydrogenase (EC 1.1.1.95); 2-oxoglutarate reductase (EC 1.1.1.399). Genes: GFC01_12310 (A0A6N7ISH2)
  (2R)-3-phosphoglycerate + NAD(+) = 3-phosphooxypyruvate + NADH + H(+) [RHEA:12641]
  (R)-2-hydroxyglutarate + NAD(+) = 2-oxoglutarate + NADH + H(+) [RHEA:49612]
